One subsystem of Psychrobacter_glaciei_A27_bc71__testmultiplegenomes_RAST_fbamodel_SEED_model (TheMEMOLab/SalmonMicrobialGenomeAtlas_SMGA), a genome-scale metabolic model of Psychrobacter glaciei: 3 reactions and 5 genes.
The model file names no subsystems; reactions are grouped by the subsystem or pathway that their identifiers have in BiGG, VMH, KEGG or MetaCyc, so a group may be only a fragment of its pathway.

1. (S)-3-Hydroxybutanoyl-CoA:NADP+ oxidoreductase, EC 1.1.1.157
   NADPH + H+ + Acetoacetyl-CoA → NADP + (S)-3-Hydroxybutyryl-CoA  (cytosol_0)
   Genes: Psychrobacter_glaciei_A27_bc71__testmultiplegenomes.RAST.CDS.1680

2. 4-Carboxymethylbut-3-en-4-olide enol-lactonohydrolase, EC 3.1.1.24
   H2O + 3-oxoadipate-enol-lactone → H+ + 3-Oxoadipate  (cytosol_0)
   Genes: Psychrobacter_glaciei_A27_bc71__testmultiplegenomes.RAST.CDS.1229

3. Succinyl-CoA:3-oxoadipate CoA-transferase, EC 2.8.3.6
   5 H+ + Succinyl-CoA + 3-Oxoadipate ⇌ Succinate + 3-Oxoadipyl-CoA  (cytosol_0)
   Genes: (Psychrobacter_glaciei_A27_bc71__testmultiplegenomes.RAST.CDS.2252 or Psychrobacter_glaciei_A27_bc71__testmultiplegenomes.RAST.CDS.2251) or Psychrobacter_glaciei_A27_bc71__testmultiplegenomes.RAST.CDS.2253

Genes: Psychrobacter_glaciei_A27_bc71__testmultiplegenomes.RAST.CDS.1680, Psychrobacter_glaciei_A27_bc71__testmultiplegenomes.RAST.CDS.2252, Psychrobacter_glaciei_A27_bc71__testmultiplegenomes.RAST.CDS.2251, Psychrobacter_glaciei_A27_bc71__testmultiplegenomes.RAST.CDS.2253, Psychrobacter_glaciei_A27_bc71__testmultiplegenomes.RAST.CDS.1229

Subsystem: Benzoate degradation